Organism: Coffea canephora
Source: MapMan bin assignment (PLAZA 5.0)

Genes assigned to this bin (2):
- Cc00_g12040
- Cc10_g14390

MapMan bin: Nutrient uptake > nitrogen assimilation > nitrate assimilation > nitrate reductase
Identifier: 25.1.3.1
Parent bin: Nutrient uptake > nitrogen assimilation > nitrate assimilation
